A KEGG organism pathway
Organism: Commensalibacter melissae ESL0284 (Prokaryotes > Bacteria > Alphaproteobacteria > Commensalibacter)
Genes are placed on KEGG's reference pathway by orthology. The organism may not use every step.

Reaction sequence 1:
1) L-Aspartate => 4-Phospho-L-aspartate. ATP + L-Aspartate <=> ADP + 4-Phospho-L-aspartate (R00480, EC 2.7.2.4). Catalysed by aspartate kinase: GN303_00965.
2) 4-Phospho-L-aspartate => L-Aspartate 4-semialdehyde. L-Aspartate 4-semialdehyde + Orthophosphate + NADP+ <=> 4-Phospho-L-aspartate + NADPH + H+ (R02291, EC 1.2.1.11). Catalysed by aspartate-semialdehyde dehydrogenase: GN303_08110.
3) L-Aspartate 4-semialdehyde <=> L-Homoserine. L-Homoserine + NAD+ <=> L-Aspartate 4-semialdehyde + NADH + H+ (R01773, EC 1.1.1.3). Catalysed by homoserine dehydrogenase: GN303_01115. Alternatively: L-Homoserine + NADP+ <=> L-Aspartate 4-semialdehyde + NADPH + H+ (R01775, EC 1.1.1.3). Catalysed by homoserine dehydrogenase: GN303_01115.
4) L-Homoserine => O-Phospho-L-homoserine. ATP + L-Homoserine <=> ADP + O-Phospho-L-homoserine (R01771, EC 2.7.1.39). Catalysed by homoserine kinase type II: GN303_06925.
5) O-Phospho-L-homoserine => L-Threonine. O-Phospho-L-homoserine + H2O <=> L-Threonine + Orthophosphate (R01466, EC 4.2.3.1). Catalysed by threonine synthase: GN303_05720.

Reaction sequence 2:
1) 3-Phospho-D-glycerate <=> 3-Phosphonooxypyruvate. 3-Phospho-D-glycerate + NAD+ <=> 3-Phosphonooxypyruvate + NADH + H+ (R01513, EC 1.1.1.95). Catalysed by D-3-phosphoglycerate dehydrogenase / 2-oxoglutarate reductase: serA (GN303_04545).
2) 3-Phosphonooxypyruvate <=> O-Phospho-L-serine. O-Phospho-L-serine + 2-Oxoglutarate <=> 3-Phosphonooxypyruvate + L-Glutamate (R04173, EC 2.6.1.52). Catalysed by phosphoserine aminotransferase: GN303_01610.
3) O-Phospho-L-serine => L-Serine. O-Phospho-L-serine + H2O <=> L-Serine + Orthophosphate (R00582, EC 3.1.3.3). Catalysed by phosphoserine phosphatase: serB (GN303_03555).

Further reactions:
  Glycine <=> L-Serine. 5,10-Methylenetetrahydrofolate + Glycine + H2O <=> Tetrahydrofolate + L-Serine (R00945, EC 2.1.2.1). Catalysed by glycine hydroxymethyltransferase: GN303_04200.
  L-Serine => Pyruvate. L-Serine <=> Pyruvate + Ammonia (R00220, EC 4.3.1.19). Catalysed by threonine dehydratase: GN303_06580.
  Dihydrolipoylprotein => Lipoylprotein. Dihydrolipoylprotein + NAD+ <=> Lipoylprotein + NADH + H+ (R03815, EC 1.8.1.4). Catalysed by dihydrolipoyl dehydrogenase: GN303_08090.
  L-2,4-Diaminobutanoate => 1,3-Diaminopropane. L-2,4-Diaminobutanoate <=> 1,3-Diaminopropane + CO2 (R07650, EC 4.1.1.86). Catalysed by L-2,4-diaminobutyrate decarboxylase: GN303_03415.
  Glycine => 5-Aminolevulinate. Succinyl-CoA + Glycine <=> 5-Aminolevulinate + CoA + CO2 (R00830, EC 2.3.1.37). Catalysed by 5-aminolevulinate synthase: hemA (GN303_07320).
  L-Allothreonine => L-2-Amino-3-oxobutanoic acid. L-Allothreonine + NADP+ <=> L-2-Amino-3-oxobutanoic acid + NADPH + H+ (R10851, EC 1.1.1.381). Catalysed by 3-hydroxy acid dehydrogenase / malonic semialdehyde reductase: GN303_02830.
  L-Threonine => 2-Oxobutanoate. L-Threonine <=> 2-Oxobutanoate + Ammonia (R00996, EC 4.3.1.19). Catalysed by threonine dehydratase: GN303_06580.
  L-Serine => Phosphatidylserine. CDP-diacylglycerol + L-Serine <=> CMP + Phosphatidylserine (R01800, EC 2.7.8.8). Catalysed by CDP-diacylglycerol---serine O-phosphatidyltransferase: pssA (GN303_06435).
  L-Serine => L-Tryptophan. L-Serine + Indoleglycerol phosphate <=> L-Tryptophan + D-Glyceraldehyde 3-phosphate + H2O (R02722, EC 4.2.1.20). Catalysed by tryptophan synthase alpha chain: GN303_08555; tryptophan synthase beta chain: trpB (GN303_08550).
  2-Phospho-D-glycerate <=> 3-Phospho-D-glycerate (R01518, EC 5.4.2.12). Catalysed by 2,3-bisphosphoglycerate-independent phosphoglycerate mutase: GN303_06595.

Compounds on the reference map, across all species:
CO2; Ammonia; Pyruvate; Glycine; Glyoxylate; L-Aspartate; L-Serine; L-Tryptophan; L-Cysteine; Tetrahydrofolate; 2-Oxobutanoate; Choline; 5,10-Methylenetetrahydrofolate; Hydroxypyruvate; L-Threonine; 3-Phospho-D-glycerate; Sarcosine; D-Glycerate; L-Homoserine; Creatine; 5-Aminolevulinate; L-Aspartate 4-semialdehyde; Methylglyoxal; Betaine aldehyde; Guanidinoacetate; 2-Phospho-D-glycerate; Betaine; D-Serine; 1,3-Diaminopropane; O-Phospho-L-serine; N,N-Dimethylglycine; O-Phospho-L-homoserine; [Protein]-S8-aminomethyldihydrolipoyllysine; Aminoacetone; Lipoylprotein; L-Cystathionine; Phosphatidylserine; Dihydrolipoylprotein; 4-Phospho-L-aspartate; (R)-1-Aminopropan-2-ol; 3-Phosphonooxypyruvate; L-2,4-Diaminobutanoate; L-2-Amino-3-oxobutanoic acid; L-Allothreonine; Ectoine; N(gamma)-Acetyldiaminobutyrate; 5-Hydroxyectoine; N(alpha)-Acetyl-L-2,4-diaminobutyrate

Name of this pathway: Glycine, serine and threonine metabolism - Commensalibacter melissae ESL0284
KEGG pathway comm00260
Class: Metabolism > Amino acid metabolism

Serine is derived from 3-phospho-D-glycerate, an intermediate of glycolysis, and glycine is derived from serine. Threonine is an essential amino acid, which animals cannot synthesize. In bacteria and plants, threonine is derived from aspartate.

Modules complete in this genome:
  Serine biosynthesis, glycerate-3P => serine (M00020)
  Threonine biosynthesis, aspartate => homoserine => threonine (M00018)

Related pathways:
  Glycolysis / Gluconeogenesis; Citrate cycle (TCA cycle); Purine metabolism; Alanine, aspartate and glutamate metabolism; Cysteine and methionine metabolism; Valine, leucine and isoleucine biosynthesis; Lysine biosynthesis; Arginine and proline metabolism; Cyanoamino acid metabolism; D-Amino acid metabolism; Glycerophospholipid metabolism; Pyruvate metabolism; Glyoxylate and dicarboxylate metabolism; Propanoate metabolism; Methane metabolism; Porphyrin metabolism; Sulfur metabolism
